One subsystem of EMBL GEMs Variovorax soli NBRC 106424, a genome-scale metabolic model of Variovorax soli NBRC 106424: 19 reactions and 23 genes.
The model file names no subsystems; reactions are grouped by the subsystem or pathway that their identifiers have in BiGG, VMH, KEGG or MetaCyc, so a group may be only a fragment of its pathway.

1. 3-hydroxyisobutyryl-CoA hydrolase, EC 3.1.2.4
   H2O + (S)-3-Hydroxyisobutyryl-CoA → CoA + H+ + 3-Hydroxy-2-methylpropanoate  (cytosol)
   Genes: WP_068645177.1

2. 3-hydroxyisobutyrate dehydrogenase, EC 1.1.1.35
   NAD+ + 3-Hydroxy-2-methylpropanoate → H+ + NADH + (S)-Methylmalonate semialdehyde  (cytosol)
   Genes: WP_068643825.1 or WP_068644615.1

3. Acetolactate synthase, EC 2.2.1.6
   H+ + 2 Pyruvate → (S)-2-Acetolactate + CO2  (cytosol)
   Genes: WP_068644251.1 or (WP_068639841.1 and WP_068639842.1)

4. Ketol-acid reductoisomerase (2,3-dihydroxy-3-methylbutanoate), EC 1.1.1.86
   (R)-2,3-Dihydroxy-3-methylbutanoate + NADP+ ⇌ (S)-2-Acetolactate + H+ + NADPH  (cytosol)
   Genes: WP_068639840.1

5. Acyl CoA dehydrogenase  isobutyryl CoA, EC 1.3.99.2
   O2 + 2 Isobutyryl-CoA → 2 H2O + 2 2-Methylprop-2-enoyl-CoA  (cytosol)
   Genes: WP_068640041.1 or WP_068641262.1

6. Dihydroxy-acid dehydratase (2,3-dihydroxy-3-methylbutanoate), EC 4.2.1.9
   (R)-2,3-Dihydroxy-3-methylbutanoate → 3-Methyl-2-oxobutanoate + H2O  (cytosol)
   Genes: WP_068640026.1 or WP_068645359.1 or WP_084241919.1

7. 2-isopropylmalate synthase, EC 2.3.3.13
   3-Methyl-2-oxobutanoate + Acetyl-CoA + H2O → 3-Carboxy-3-hydroxy-4-methylpentanoate + CoA + H+  (cytosol)
   Genes: WP_068639837.1 or WP_068639838.1

8. 2-isopropylmalate hydratase, EC 4.2.1.33
   2-Isopropylmaleate + H2O ⇌ 3-Carboxy-3-hydroxy-4-methylpentanoate  (cytosol)
   Genes: WP_068642136.1 or (WP_068642134.1 and WP_068642136.1)

9. Valine transaminase, EC 2.6.1.6
   2-Oxoglutarate + L-Valine ⇌ 3-Methyl-2-oxobutanoate + L-Glutamate  (cytosol)
   Genes: WP_068643243.1 or WP_068644064.1

10. Isoleucine transaminase, EC 2.6.1.42
   2-Oxoglutarate + L-Isoleucine ⇌ (S)-3-Methyl-2-oxopentanoate + L-Glutamate  (cytosol)
   Genes: WP_068643243.1 or WP_068644064.1

11. Leucine transaminase, EC 2.6.1.67
   2-Oxoglutarate + L-Leucine ⇌ 4-Methyl-2-oxopentanoate + L-Glutamate  (cytosol)
   Genes: WP_068644064.1

12. Leucine transaminase (irreversible), EC 2.6.1.67
   4-Methyl-2-oxopentanoate + L-Glutamate → 2-Oxoglutarate + L-Leucine  (cytosol)
   Genes: WP_068643243.1

13. 3-isopropylmalate dehydrogenase, EC 1.1.1.85
   3-Carboxy-2-hydroxy-4-methylpentanoate + NAD+ → 3-Carboxy-4-methyl-2-oxopentanoate + H+ + NADH  (cytosol)
   Genes: WP_068642132.1

14. 2-Oxo-4-methyl-3-carboxypentanoate decarboxylation, EC 1.1.1.85
   3-Carboxy-4-methyl-2-oxopentanoate + H+ → 4-Methyl-2-oxopentanoate + CO2  (cytosol)
   Genes: none (spontaneous)

15. 3-isopropylmalate dehydratase, EC 4.2.1.33
   3-Carboxy-2-hydroxy-4-methylpentanoate ⇌ 2-Isopropylmaleate + H2O  (cytosol)
   Genes: WP_068642136.1 or (WP_068642134.1 and WP_068642136.1)

16. L-threonine deaminase, EC 4.3.1.19
   L-Threonine → 2-Oxobutanoate + Ammonium  (cytosol)
   Genes: WP_068641105.1 or WP_068641604.1 or WP_068641881.1 or WP_068644723.1

17. 2-aceto-2-hydroxybutanoate synthase, EC 2.2.1.6
   2-Oxobutanoate + H+ + Pyruvate → (S)-2-Aceto-2-hydroxybutanoate + CO2  (cytosol)
   Genes: WP_068639841.1 and WP_068639842.1

18. Ketol-acid reductoisomerase (2-Acetolactate), EC 1.1.1.86
   (S)-2-Aceto-2-hydroxybutanoate + H+ + NADPH ⇌ (R)-2,3-Dihydroxy-3-methylpentanoate + NADP+  (cytosol)
   Genes: WP_068639840.1

19. Dihydroxy-acid dehydratase (2,3-dihydroxy-3-methylpentanoate), EC 4.2.1.9
   (R)-2,3-Dihydroxy-3-methylpentanoate → (S)-3-Methyl-2-oxopentanoate + H2O  (cytosol)
   Genes: WP_068640026.1 or WP_068645359.1 or WP_084241919.1

Genes: WP_068645177.1, WP_068639841.1, WP_068639842.1, WP_068644251.1, WP_068640041.1, WP_068641262.1, WP_068640026.1, WP_068645359.1, WP_084241919.1, WP_068643825.1, WP_068644615.1, WP_068643243.1, WP_068644064.1, WP_068642132.1, WP_068642136.1, WP_068642134.1, WP_068639837.1, WP_068639838.1, WP_068639840.1, WP_068641105.1, WP_068641604.1, WP_068641881.1, WP_068644723.1

Subsystem: Valine, leucine, and isoleucine metabolism